A KEGG organism pathway
Organism: Desulforamulus reducens (Prokaryotes > Bacteria > Clostridia > Desulforamulus)
Genes are placed on KEGG's reference pathway by orthology. The organism may not use every step.

Reactions:
- 7-Methyl-3-oxo-6-octenoyl-CoA => 5-Methylhex-4-enoyl-CoA. 7-Methyl-3-oxo-6-octenoyl-CoA + CoA <=> 5-Methylhex-4-enoyl-CoA + Acetyl-CoA (R08091, EC 2.3.1.16). Catalysed by acetyl-CoA acyltransferase: Dred_0348.
- 5-Methyl-3-oxo-4-hexenoyl-CoA => 3-Methylcrotonyl-CoA. 5-Methyl-3-oxo-4-hexenoyl-CoA + CoA <=> 3-Methylcrotonyl-CoA + Acetyl-CoA (R08095, EC 2.3.1.16). Catalysed by acetyl-CoA acyltransferase: Dred_0348.

Name of this pathway: Pinene, camphor and geraniol degradation - Desulforamulus reducens
KEGG pathway drm00907
Class: Metabolism > Metabolism of terpenoids and polyketides
